Pathway: Glycerolipid metabolism - Wujia chipingensis
KEGG pathway wcp00561
Organism: Wujia chipingensis (Prokaryotes > Bacteria > Clostridia > Wujia)
Genes are placed on KEGG's reference pathway by orthology. The organism may not use every step.
Class: Metabolism > Lipid metabolism

[Acylglycerol degradation (module M00098, partly present)]
Step 1: Triacylglycerol => 1,2-Diacyl-sn-glycerol. Triacylglycerol + H2O <=> 1,2-Diacyl-sn-glycerol + Fatty acid (R02250, EC 3.1.1.3). Catalysed by triacylglycerol lipase: H9Q76_04465.
Step 2: 1,2-Diacyl-sn-glycerol => 1-Acylglycerol. 1,2-Diacyl-sn-glycerol + H2O <=> 1-Acylglycerol + Fatty acid (R02687, EC 3.1.1.3). Catalysed by triacylglycerol lipase: H9Q76_04465.
Step 3: 1-Acylglycerol => Glycerol. Reaction R01351. No gene is listed for this step.

[Further reactions]
1-Acyl-sn-glycerol 3-phosphate => Phosphatidate. Phosphatidate + CoA <=> 1-Acyl-sn-glycerol 3-phosphate + Acyl-CoA (R02241, EC 2.3.1.51). Catalysed by 1-acyl-sn-glycerol-3-phosphate acyltransferase: H9Q76_00135, H9Q76_12975, H9Q76_13045.
Glycerol => sn-Glycerol 3-phosphate. ATP + Glycerol <=> ADP + sn-Glycerol 3-phosphate (R00847, EC 2.7.1.30). Catalysed by glycerol kinase: glpK (H9Q76_10035).
Acyl phosphate + sn-Glycerol 3-phosphate => 1-Acyl-sn-glycerol 3-phosphate. Acyl phosphate + sn-Glycerol 3-phosphate <=> 1-Acyl-sn-glycerol 3-phosphate + Orthophosphate (R12241, EC 2.3.1.275). Catalysed by acyl phosphate:glycerol-3-phosphate acyltransferase: plsY (H9Q76_06270).
1,2-Diacyl-sn-glycerol => Phosphatidate. ATP + 1,2-Diacyl-sn-glycerol <=> ADP + Phosphatidate (R02240, EC 2.7.1.107). Catalysed by diacylglycerol kinase (ATP): H9Q76_04310.
Diglucosyldiacylglycerol => Glycerophosphoglycoglycerolipid. Phosphatidylglycerol + Diglucosyldiacylglycerol <=> 1,2-Diacyl-sn-glycerol + Glycerophosphoglycoglycerolipid (R05081, EC 2.7.8.20). Catalysed by lipoteichoic acid synthase: H9Q76_09195.
alpha-Kojibiosyldiacylglycerol => Glycerophosphoglycoglycerolipid. Phosphatidylglycerol + alpha-Kojibiosyldiacylglycerol <=> 1,2-Diacyl-sn-glycerol + Glycerophosphoglycoglycerolipid (R10849, EC 2.7.8.20). Catalysed by lipoteichoic acid synthase: H9Q76_09195.
D-Glycerate => 2-Phospho-D-glycerate. D-Glycerate + ATP <=> 2-Phospho-D-glycerate + ADP (R08572, EC 2.7.1.165). Catalysed by glycerate 2-kinase: H9Q76_07775.
Acyl-[acyl-carrier protein] => Acyl phosphate. Acyl-[acyl-carrier protein] + Orthophosphate <=> Acyl phosphate + Acyl-carrier protein (R12240, EC 2.3.1.274). Catalysed by phosphate acyltransferase: plsX (H9Q76_06415).
